# Protein translocation > chloroplast > inner envelope TIC translocation system > redox regulon complex

Organism: Zoysia japonica ssp. nagirizaki
Source: MapMan bin assignment (PLAZA 5.0)

Protein translocation > chloroplast > inner envelope TIC translocation system > redox regulon complex > component Tic55 (1):
- Zjn_sc00007.1.g02230.1.am.mk

Protein translocation > chloroplast > inner envelope TIC translocation system > redox regulon complex > component Tic62 (1):
Zjn_sc00162.1.g00030.1.am.mkhc

Identifier: 23.1.3.5
Parent bin: Protein translocation > chloroplast > inner envelope TIC translocation system
Child terms with annotated genes: Protein translocation > chloroplast > inner envelope TIC translocation system > redox regulon complex > component Tic55 (1); Protein translocation > chloroplast > inner envelope TIC translocation system > redox regulon complex > component Tic62 (1)
